Organism: Physcomitrium patens
Source: MapMan bin assignment (MapMan store resource 542)

Genes assigned to this bin (6):
pp3c6_20290v3.1 pp3c17_13270v3.1 pp3c17_18330v3.1 pp3c5_10720v3.1 pp3c14_20010v3.1 pp3c14_20670v3.1

MapMan bin: Cell wall organisation > hemicellulose > arabinogalactan > biosynthesis > beta-1,3-galactosyltransferase
Identifier: 21.2.5.1.1
Parent bin: Cell wall organisation > hemicellulose > arabinogalactan > biosynthesis
